Organism: Sulfurimonas marina. Proteins placed by automatic annotation (unreviewed entries).

Sub-pathway: acetyl-CoA from acetate
Step 1 of 2: acetate kinase (EC 2.7.2.1). Genes: ackA (FJR03_08255, A0A7M1AW96)
  acetate + ATP = acetyl phosphate + ADP [RHEA:11352]
Step 2 of 2: phosphate acetyltransferase (EC 2.3.1.8). Genes: FJR03_08260 (A0A7M1AWC9)
  acetyl-CoA + phosphate = acetyl phosphate + CoA [RHEA:19521]

Pathway: acetyl-CoA biosynthesis (metabolic intermediate biosynthesis) in Sulfurimonas marina.
